D-glycero-D-manno-heptose 7-phosphate biosynthesis in Desulfonema ishimotonii

Class: Carbohydrate biosynthesis. Proteins placed by automatic annotation (unreviewed entries).

Sub-pathway: D-glycero-alpha-D-manno-heptose 7-phosphate and D-glycero-beta-D-manno-heptose 7-phosphate from sedoheptulose 7-phosphate
Step 1 of 1: D-sedoheptulose-7-phosphate isomerase (EC 5.3.1.28). Genes: gmhA (DENIS_4103, A0A401G1M7)
  2 D-sedoheptulose 7-phosphate = D-glycero-alpha-D-manno-heptose 7-phosphate + D-glycero-beta-D-manno-heptose 7-phosphate [RHEA:27489]
